Citric Acid Cycle in Phenylobacterium immobile ATCC 35973 strain E
Subsystem of EMBL GEMs Phenylobacterium immobile ATCC 35973 strain E, a genome-scale metabolic model of Phenylobacterium immobile ATCC 35973 strain E. It holds 9 reactions and 10 genes.
The model file names no subsystems; reactions are grouped by the subsystem or pathway that their identifiers have in BiGG, VMH, KEGG or MetaCyc, so a group may be only a fragment of its pathway.

reaction | equation | compartment | EC | gene rule | PMID
Oxoglutarate dehydrogenase (dihydrolipoamide S-succinyltransferase) | CoA + S Succinyldihydrolipoamide → Succinyl-CoA + Dihydrolipoamide | cytosol | 2.3.1.61 | WP_091735488.1 | -
Succinyl-CoA synthetase (ADP-forming) | ATP + CoA + Succinate ⇌ ADP + Phosphate + Succinyl-CoA | cytosol | 6.2.1.5 | WP_091735495.1 and WP_091735498.1 | -
Fumarase | Fumarate + H2O ⇌ L-Malate | cytosol | 4.2.1.2 | WP_091741136.1 | -
Malate dehydrogenase | L-Malate + NAD+ ⇌ H+ + NADH + Oxaloacetate | cytosol | 1.1.1.37 | WP_091735508.1 | -
Citrate synthase | Acetyl-CoA + H2O + Oxaloacetate → Citrate + CoA + H+ | cytosol | 2.3.3.3 | WP_091739646.1 or WP_091742202.1 or WP_091742205.1 | -
Aconitase | Citrate ⇌ Isocitrate | cytosol | 4.2.1.3 | WP_091735532.1 | -
Aconitase (half-reaction B, Isocitrate hydro-lyase) | Cis-Aconitate + H2O ⇌ Isocitrate | cytosol | 4.2.1.3 | WP_091735532.1 | -
Isocitrate dehydrogenase (NADP) | Isocitrate + NADP+ ⇌ 2-Oxoglutarate + CO2 + NADPH | cytosol | 1.1.1.42 | WP_091740353.1 | -
Aconitase (half-reaction A, Citrate hydro-lyase) | Citrate ⇌ Cis-Aconitate + H2O | cytosol | 4.2.1.3 | WP_091735532.1 | -